Fatty acid synthesis in Bacillus thuringiensis HD571 (part 2 of 2)
Subsystem of AGORA2 Bacillus thuringiensis HD571, a genome-scale metabolic model of Bacillus thuringiensis HD571, version 2.01. It holds 119 reactions and 25 genes.

- 12-methyl-tridecanoyl-ACP + proton + Malonyl-[acyl-carrier protein] → 14-methyl-3-oxo-pentadecanoyl-ACP + acyl carrier protein + Carbon dioxide in the cytosol. 12-methyl-tridecanoyl-ACPmalonyl-[acyl-carrier-protein] C-acyltransferase (decarboxylating) (EC 2.3.1.41), encoded by Bacillus_thuringiensis_HD571__.RAST.CDS.4290 and (Bacillus_thuringiensis_HD571__.RAST.CDS.5013 or Bacillus_thuringiensis_HD571__.RAST.CDS.4902 or Bacillus_thuringiensis_HD571__.RAST.CDS.4289).
- 14-methyl-3-oxo-pentadecanoyl-ACP + proton + Nicotinamide adenine dinucleotide phosphate - reduced ⇌ 14-methyl-3-hydroxy-pentadecanoyl-ACP + Nicotinamide adenine dinucleotide phosphate in the cytosol. 14-methyl-3-oxo-pentadecanoyl-ACPNADP+ oxidoreductase (EC 1.1.1.100), encoded by Bacillus_thuringiensis_HD571__.RAST.CDS.5039 or Bacillus_thuringiensis_HD571__.RAST.CDS.5414 or Bacillus_thuringiensis_HD571__.RAST.CDS.1686 or Bacillus_thuringiensis_HD571__.RAST.CDS.3340 or Bacillus_thuringiensis_HD571__.RAST.CDS.316 or Bacillus_thuringiensis_HD571__.RAST.CDS.1208 or Bacillus_thuringiensis_HD571__.RAST.CDS.2310 or Bacillus_thuringiensis_HD571__.RAST.CDS.1513.
- proton + Nicotinamide adenine dinucleotide - reduced + trans-Tetradec-2-enoyl-[acyl-carrier protein] → Myristoyl-ACP (n-C14:0ACP) + Nicotinamide adenine dinucleotide in the cytosol. enoyl-[acyl-carrier-protein] reductase (NADH) (n-C14:0) (EC 1.3.1.9), encoded by Bacillus_thuringiensis_HD571__.RAST.CDS.4333.
- proton + Malonyl-[acyl-carrier protein] + Myristoyl-ACP (n-C14:0ACP) → 3-Oxohexadecanoyl-[acyl-carrier protein] + acyl carrier protein + Carbon dioxide in the cytosol. 3-oxoacyl-[acyl-carrier-protein] synthase (n-C16:0) (EC 2.3.1.41), encoded by Bacillus_thuringiensis_HD571__.RAST.CDS.4290 and (Bacillus_thuringiensis_HD571__.RAST.CDS.5013 or Bacillus_thuringiensis_HD571__.RAST.CDS.4289 or Bacillus_thuringiensis_HD571__.RAST.CDS.4902).
- 3-Oxohexadecanoyl-[acyl-carrier protein] + proton + Nicotinamide adenine dinucleotide phosphate - reduced ⇌ R-3-hydroxypalmitoyl-[acyl-carrier protein] + Nicotinamide adenine dinucleotide phosphate in the cytosol. 3-oxoacyl-[acyl-carrier-protein] reductase (n-C16:0) (EC 1.1.1.100), encoded by Bacillus_thuringiensis_HD571__.RAST.CDS.1686 or Bacillus_thuringiensis_HD571__.RAST.CDS.5039 or Bacillus_thuringiensis_HD571__.RAST.CDS.5414 or Bacillus_thuringiensis_HD571__.RAST.CDS.2310 or Bacillus_thuringiensis_HD571__.RAST.CDS.3340 or Bacillus_thuringiensis_HD571__.RAST.CDS.316 or Bacillus_thuringiensis_HD571__.RAST.CDS.1208 or Bacillus_thuringiensis_HD571__.RAST.CDS.1513.
- 14-methyl-trans-pentadec-2-enoyl-ACP + proton + Nicotinamide adenine dinucleotide - reduced → 14-methyl-pentadecanoyl-ACP + Nicotinamide adenine dinucleotide in the cytosol. 14-methyl-trans-pentadec-2-enoyl-ACPNAD+ oxidoreductase (A-specific) (EC 1.3.1.9), encoded by Bacillus_thuringiensis_HD571__.RAST.CDS.4333.
- proton + Nicotinamide adenine dinucleotide - reduced + trans-Hexadec-2-enoyl-[acyl-carrier protein] → Nicotinamide adenine dinucleotide + Palmitoyl-ACP (n-C16:0ACP) in the cytosol. enoyl-[acyl-carrier-protein] reductase (NADH) (n-C16:0) (EC 1.3.1.9), encoded by Bacillus_thuringiensis_HD571__.RAST.CDS.4333.
- proton + Malonyl-[acyl-carrier protein] + Palmitoyl-ACP (n-C16:0ACP) → 3-Oxooctadecanoyl-[acyl-carrier protein] + acyl carrier protein + Carbon dioxide in the cytosol. 3-oxoacyl-[acyl-carrier-protein] synthase (n-C18:0) (EC 2.3.1.41), encoded by Bacillus_thuringiensis_HD571__.RAST.CDS.4290 and (Bacillus_thuringiensis_HD571__.RAST.CDS.5013 or Bacillus_thuringiensis_HD571__.RAST.CDS.4289 or Bacillus_thuringiensis_HD571__.RAST.CDS.4902).
- 3-Oxooctadecanoyl-[acyl-carrier protein] + proton + Nicotinamide adenine dinucleotide phosphate - reduced ⇌ (R)-3-Hydroxyoctadecanoyl-[acyl-carrier protein] + Nicotinamide adenine dinucleotide phosphate in the cytosol. 3-oxoacyl-[acyl-carrier-protein] reductase (n-C18:0) (EC 1.1.1.100), encoded by Bacillus_thuringiensis_HD571__.RAST.CDS.5414 or Bacillus_thuringiensis_HD571__.RAST.CDS.5039 or Bacillus_thuringiensis_HD571__.RAST.CDS.1686 or Bacillus_thuringiensis_HD571__.RAST.CDS.1513 or Bacillus_thuringiensis_HD571__.RAST.CDS.1208 or Bacillus_thuringiensis_HD571__.RAST.CDS.316 or Bacillus_thuringiensis_HD571__.RAST.CDS.3340 or Bacillus_thuringiensis_HD571__.RAST.CDS.2310.
- proton + Nicotinamide adenine dinucleotide - reduced + trans-octadec-2-enoyl-[acyl-carrier protein] → Nicotinamide adenine dinucleotide + Octadecanoyl-ACP (n-C18:0ACP) in the cytosol. enoyl-[acyl-carrier-protein] reductase (NADH) (n-C18:0) (EC 1.3.1.9), encoded by Bacillus_thuringiensis_HD571__.RAST.CDS.4333.
- But-2-enoyl-[acyl-carrier protein] + proton + Nicotinamide adenine dinucleotide - reduced → Butyryl-ACP (n-C4:0ACP) + Nicotinamide adenine dinucleotide in the cytosol. enoyl-[acyl-carrier-protein] reductase (NADH) (n-C4:0) (EC 1.3.1.9), encoded by Bacillus_thuringiensis_HD571__.RAST.CDS.4333.
- Butyryl-ACP (n-C4:0ACP) + proton + Malonyl-[acyl-carrier protein] → 3-Oxohexanoyl-[acyl-carrier protein] + acyl carrier protein + Carbon dioxide in the cytosol. 3-oxoacyl-[acyl-carrier-protein] synthase (n-C6:0) (EC 2.3.1.41), encoded by Bacillus_thuringiensis_HD571__.RAST.CDS.4290 and (Bacillus_thuringiensis_HD571__.RAST.CDS.5013 or Bacillus_thuringiensis_HD571__.RAST.CDS.4289 or Bacillus_thuringiensis_HD571__.RAST.CDS.4902).
- 3-Oxohexanoyl-[acyl-carrier protein] + proton + Nicotinamide adenine dinucleotide phosphate - reduced ⇌ (R)-3-Hydroxyhexanoyl-[acyl-carrier protein] + Nicotinamide adenine dinucleotide phosphate in the cytosol. 3-oxoacyl-[acyl-carrier-protein] reductase (n-C6:0) (EC 1.1.1.100), encoded by Bacillus_thuringiensis_HD571__.RAST.CDS.1686 or Bacillus_thuringiensis_HD571__.RAST.CDS.5039 or Bacillus_thuringiensis_HD571__.RAST.CDS.5414 or Bacillus_thuringiensis_HD571__.RAST.CDS.1513 or Bacillus_thuringiensis_HD571__.RAST.CDS.2310 or Bacillus_thuringiensis_HD571__.RAST.CDS.3340 or Bacillus_thuringiensis_HD571__.RAST.CDS.316 or Bacillus_thuringiensis_HD571__.RAST.CDS.1208.
- 4-methyl-trans-pent-2-enoyl-ACP + proton + Nicotinamide adenine dinucleotide - reduced → 4-methyl-pentanoyl-ACP + Nicotinamide adenine dinucleotide in the cytosol. 4-methyl-trans-pent-2-enoyl-ACPNAD+ oxidoreductase (A-specific) (EC 1.3.1.9), encoded by Bacillus_thuringiensis_HD571__.RAST.CDS.4333.
- 4-methyl-pentanoyl-ACP + proton + Malonyl-[acyl-carrier protein] → 6-methyl-3-oxo-heptanoyl-ACP + acyl carrier protein + Carbon dioxide in the cytosol. 4-methyl-pentanoyl-ACPmalonyl-[acyl-carrier-protein] C-acyltransferase (decarboxylating) (EC 2.3.1.41), encoded by Bacillus_thuringiensis_HD571__.RAST.CDS.4290 and (Bacillus_thuringiensis_HD571__.RAST.CDS.4289 or Bacillus_thuringiensis_HD571__.RAST.CDS.4902 or Bacillus_thuringiensis_HD571__.RAST.CDS.5013).
- 6-methyl-3-oxo-heptanoyl-ACP + proton + Nicotinamide adenine dinucleotide phosphate - reduced ⇌ 6-methyl-3-hydroxy-heptanoyl-ACP + Nicotinamide adenine dinucleotide phosphate in the cytosol. 6-methyl-3-oxo-heptanoyl-ACPNADP+ oxidoreductase (EC 1.1.1.100), encoded by Bacillus_thuringiensis_HD571__.RAST.CDS.5414 or Bacillus_thuringiensis_HD571__.RAST.CDS.5039 or Bacillus_thuringiensis_HD571__.RAST.CDS.1686 or Bacillus_thuringiensis_HD571__.RAST.CDS.1513 or Bacillus_thuringiensis_HD571__.RAST.CDS.1208 or Bacillus_thuringiensis_HD571__.RAST.CDS.3340 or Bacillus_thuringiensis_HD571__.RAST.CDS.316 or Bacillus_thuringiensis_HD571__.RAST.CDS.2310.
- proton + Nicotinamide adenine dinucleotide - reduced + trans-Hex-2-enoyl-[acyl-carrier protein] → Hexanoyl-ACP (n-C6:0ACP) + Nicotinamide adenine dinucleotide in the cytosol. enoyl-[acyl-carrier-protein] reductase (NADH) (n-C6:0) (EC 1.3.1.9), encoded by Bacillus_thuringiensis_HD571__.RAST.CDS.4333.
- proton + Hexanoyl-ACP (n-C6:0ACP) + Malonyl-[acyl-carrier protein] → 3-Oxooctanoyl-[acyl-carrier protein] + acyl carrier protein + Carbon dioxide in the cytosol. 3-oxoacyl-[acyl-carrier-protein] synthase (n-C8:0) (EC 2.3.1.41), encoded by Bacillus_thuringiensis_HD571__.RAST.CDS.4290 and (Bacillus_thuringiensis_HD571__.RAST.CDS.5013 or Bacillus_thuringiensis_HD571__.RAST.CDS.4902 or Bacillus_thuringiensis_HD571__.RAST.CDS.4289).
- 3-Oxooctanoyl-[acyl-carrier protein] + proton + Nicotinamide adenine dinucleotide phosphate - reduced ⇌ (R)-3-Hydroxyoctanoyl-[acyl-carrier protein] + Nicotinamide adenine dinucleotide phosphate in the cytosol. 3-oxoacyl-[acyl-carrier-protein] reductase (n-C8:0) (EC 1.1.1.100), encoded by Bacillus_thuringiensis_HD571__.RAST.CDS.3340 or Bacillus_thuringiensis_HD571__.RAST.CDS.316 or Bacillus_thuringiensis_HD571__.RAST.CDS.1208 or Bacillus_thuringiensis_HD571__.RAST.CDS.2310 or Bacillus_thuringiensis_HD571__.RAST.CDS.1513 or Bacillus_thuringiensis_HD571__.RAST.CDS.5039 or Bacillus_thuringiensis_HD571__.RAST.CDS.5414 or Bacillus_thuringiensis_HD571__.RAST.CDS.1686.
- 6-methyl-trans-hept-2-enoyl-ACP + proton + Nicotinamide adenine dinucleotide - reduced → 6-methyl-heptanoyl-ACP + Nicotinamide adenine dinucleotide in the cytosol. 6-methyl-trans-hept-2-enoyl-ACPNAD+ oxidoreductase (A-specific) (EC 1.3.1.9), encoded by Bacillus_thuringiensis_HD571__.RAST.CDS.4333.
- 6-methyl-heptanoyl-ACP + proton + Malonyl-[acyl-carrier protein] → 8-methyl-3-oxo-nonanoyl-ACP + acyl carrier protein + Carbon dioxide in the cytosol. 6-methyl-heptanoyl-ACPmalonyl-[acyl-carrier-protein] C-acyltransferase (decarboxylating) (EC 2.3.1.41), encoded by (Bacillus_thuringiensis_HD571__.RAST.CDS.5013 or Bacillus_thuringiensis_HD571__.RAST.CDS.4289 or Bacillus_thuringiensis_HD571__.RAST.CDS.4902) and Bacillus_thuringiensis_HD571__.RAST.CDS.4290.
- 8-methyl-3-oxo-nonanoyl-ACP + proton + Nicotinamide adenine dinucleotide phosphate - reduced ⇌ 8-methyl-3-hydroxy-nonanoyl-ACP + Nicotinamide adenine dinucleotide phosphate in the cytosol. 8-methyl-3-oxo-nonanoyl-ACPNADP+ oxidoreductase (EC 1.1.1.100), encoded by Bacillus_thuringiensis_HD571__.RAST.CDS.1686 or Bacillus_thuringiensis_HD571__.RAST.CDS.5039 or Bacillus_thuringiensis_HD571__.RAST.CDS.5414 or Bacillus_thuringiensis_HD571__.RAST.CDS.1513 or Bacillus_thuringiensis_HD571__.RAST.CDS.2310 or Bacillus_thuringiensis_HD571__.RAST.CDS.316 or Bacillus_thuringiensis_HD571__.RAST.CDS.3340 or Bacillus_thuringiensis_HD571__.RAST.CDS.1208.
- proton + Nicotinamide adenine dinucleotide - reduced + trans-Oct-2-enoyl-[acyl-carrier protein] → Nicotinamide adenine dinucleotide + Octanoyl-ACP (n-C8:0ACP) in the cytosol. enoyl-[acyl-carrier-protein] reductase (NADH) (n-C8:0) (EC 1.3.1.9), encoded by Bacillus_thuringiensis_HD571__.RAST.CDS.4333.
- proton + Malonyl-[acyl-carrier protein] + Octanoyl-ACP (n-C8:0ACP) → 3-Oxodecanoyl-[acyl-carrier protein] + acyl carrier protein + Carbon dioxide in the cytosol. 3-oxoacyl-[acyl-carrier-protein] synthase (n-C10:0) (EC 2.3.1.41), encoded by Bacillus_thuringiensis_HD571__.RAST.CDS.4290 and (Bacillus_thuringiensis_HD571__.RAST.CDS.5013 or Bacillus_thuringiensis_HD571__.RAST.CDS.4902 or Bacillus_thuringiensis_HD571__.RAST.CDS.4289).
- 3-Oxodecanoyl-[acyl-carrier protein] + proton + Nicotinamide adenine dinucleotide phosphate - reduced ⇌ (R)-3-Hydroxydecanoyl-[acyl-carrier protein] + Nicotinamide adenine dinucleotide phosphate in the cytosol. 3-oxoacyl-[acyl-carrier-protein] reductase (n-C10:0) (EC 1.1.1.100), encoded by Bacillus_thuringiensis_HD571__.RAST.CDS.5414 or Bacillus_thuringiensis_HD571__.RAST.CDS.5039 or Bacillus_thuringiensis_HD571__.RAST.CDS.1686 or Bacillus_thuringiensis_HD571__.RAST.CDS.1208 or Bacillus_thuringiensis_HD571__.RAST.CDS.3340 or Bacillus_thuringiensis_HD571__.RAST.CDS.316 or Bacillus_thuringiensis_HD571__.RAST.CDS.2310 or Bacillus_thuringiensis_HD571__.RAST.CDS.1513.
- 8-methyl-trans-non-2-enoyl-ACP + proton + Nicotinamide adenine dinucleotide - reduced → 8-methyl-nonanoyl-ACP + Nicotinamide adenine dinucleotide in the cytosol. 8-methyl-trans-non-2-enoyl-ACPNAD+ oxidoreductase (A-specific) (EC 1.3.1.9), encoded by Bacillus_thuringiensis_HD571__.RAST.CDS.4333.
- 8-methyl-nonanoyl-ACP + proton + Malonyl-[acyl-carrier protein] → 10-methyl-3-oxo-undecanoyl-ACP + acyl carrier protein + Carbon dioxide in the cytosol. 8-methyl-nonanoyl-ACPmalonyl-[acyl-carrier-protein] C-acyltransferase (decarboxylating) (EC 2.3.1.41), encoded by Bacillus_thuringiensis_HD571__.RAST.CDS.4290 and (Bacillus_thuringiensis_HD571__.RAST.CDS.5013 or Bacillus_thuringiensis_HD571__.RAST.CDS.4902 or Bacillus_thuringiensis_HD571__.RAST.CDS.4289).
- 10-methyl-3-oxo-undecanoyl-ACP + proton + Nicotinamide adenine dinucleotide phosphate - reduced ⇌ 10-methyl-3-hydroxy-undecanoyl-ACP + Nicotinamide adenine dinucleotide phosphate in the cytosol. 10-methyl-3-oxo-undecanoyl-ACPNADP+ oxidoreductase (EC 1.1.1.100), encoded by Bacillus_thuringiensis_HD571__.RAST.CDS.1686 or Bacillus_thuringiensis_HD571__.RAST.CDS.5414 or Bacillus_thuringiensis_HD571__.RAST.CDS.5039 or Bacillus_thuringiensis_HD571__.RAST.CDS.2310 or Bacillus_thuringiensis_HD571__.RAST.CDS.1208 or Bacillus_thuringiensis_HD571__.RAST.CDS.316 or Bacillus_thuringiensis_HD571__.RAST.CDS.3340 or Bacillus_thuringiensis_HD571__.RAST.CDS.1513.
- 2-Methylprop-2-enoyl-CoA + Water → (S)-3-Hydroxyisobutyryl-CoA in the cytosol. 3-hydroxyacyl-CoA dehydratase (3-hydroxyisobutyryl-CoA) (EC 4.2.1.17), encoded by Bacillus_thuringiensis_HD571__.RAST.CDS.2199.
- (R)-3-hydroxybutanoyl-CoA(4-) ⇌ crotonoyl-CoA(4-) + Water in the cytosol. 3-hydroxyacyl-CoA ((R)-3-hydroxybutanoyl-CoA) (EC 4.2.1.55), encoded by Bacillus_thuringiensis_HD571__.RAST.CDS.4014 or Bacillus_thuringiensis_HD571__.RAST.CDS.4448.
- (S)-3-hydroxybutanoyl-CoA(4-) ⇌ crotonoyl-CoA(4-) + Water in the cytosol. 3-hydroxyacyl-CoA dehydratase (3-hydroxybutanoyl-CoA) (EC 4.2.1.17), encoded by Bacillus_thuringiensis_HD571__.RAST.CDS.2199.
- 2-methylcrotonoyl-CoA(4-) + Water ⇌ (2S,3S)-3-hydroxy-2-methylbutanoyl-CoA(4-) in the cytosol. 2-Methylprop-2-enoyl-CoA (2-Methylbut-2-enoyl-CoA) (EC 4.2.1.17), encoded by Bacillus_thuringiensis_HD571__.RAST.CDS.2199 or Bacillus_thuringiensis_HD571__.RAST.CDS.2697.
- (2S,3S)-3-hydroxy-2-methylbutanoyl-CoA(4-) + Nicotinamide adenine dinucleotide ⇌ 2-methylacetoacetyl-CoA(4-) + proton + Nicotinamide adenine dinucleotide - reduced in the cytosol. 3-hydroxyacyl-CoA dehydrogenase (2-Methylacetoacetyl-CoA) (EC 1.1.1.35), encoded by Bacillus_thuringiensis_HD571__.RAST.CDS.2697 and Bacillus_thuringiensis_HD571__.RAST.CDS.2697.
- ATP + Coenzyme A + tetradecanoate (n-C14:0) → AMP + Diphosphate + Tetradecanoyl-CoA (n-C14:0CoA) in the cytosol. Fatty-Acid- Coenzyme A Ligase (Tetradecanoate) (EC 6.2.1.3), encoded by Bacillus_thuringiensis_HD571__.RAST.CDS.3999 or Bacillus_thuringiensis_HD571__.RAST.CDS.2201 or Bacillus_thuringiensis_HD571__.RAST.CDS.620 or Bacillus_thuringiensis_HD571__.RAST.CDS.4211 or Bacillus_thuringiensis_HD571__.RAST.CDS.1071 or Bacillus_thuringiensis_HD571__.RAST.CDS.1285 or Bacillus_thuringiensis_HD571__.RAST.CDS.5011.
- ATP + Coenzyme A + Hexadecanoate (n-C16:0) → AMP + Palmitoyl-CoA (n-C16:0CoA) + Diphosphate in the cytosol. C160 Fatty Acid Activation (EC 6.2.1.3), encoded by (Bacillus_thuringiensis_HD571__.RAST.CDS.2201 or Bacillus_thuringiensis_HD571__.RAST.CDS.3999 or Bacillus_thuringiensis_HD571__.RAST.CDS.620 or Bacillus_thuringiensis_HD571__.RAST.CDS.4211 or Bacillus_thuringiensis_HD571__.RAST.CDS.1285 or Bacillus_thuringiensis_HD571__.RAST.CDS.1071 or Bacillus_thuringiensis_HD571__.RAST.CDS.5011) or Bacillus_thuringiensis_HD571__.RAST.CDS.214.
- ATP + Coenzyme A + Hexadecenoate (n-C16:1) ⇌ AMP + Hexadecenoyl-CoA (n-C16:1CoA) + Diphosphate in the cytosol. Fatty-Acid- Coenzyme A Ligase (Hexadecenoate), encoded by Bacillus_thuringiensis_HD571__.RAST.CDS.620 or Bacillus_thuringiensis_HD571__.RAST.CDS.3999 or Bacillus_thuringiensis_HD571__.RAST.CDS.2201 or Bacillus_thuringiensis_HD571__.RAST.CDS.4211 or Bacillus_thuringiensis_HD571__.RAST.CDS.1071 or Bacillus_thuringiensis_HD571__.RAST.CDS.1285 or Bacillus_thuringiensis_HD571__.RAST.CDS.5011.
- ATP + Coenzyme A + octadecanoate (n-C18:0) → AMP + Diphosphate + Stearoyl-CoA (n-C18:0CoA) in the cytosol. C180 Fatty Acid Activation (EC 6.2.1.3), encoded by Bacillus_thuringiensis_HD571__.RAST.CDS.3999 or Bacillus_thuringiensis_HD571__.RAST.CDS.620 or Bacillus_thuringiensis_HD571__.RAST.CDS.2201 or Bacillus_thuringiensis_HD571__.RAST.CDS.5011 or Bacillus_thuringiensis_HD571__.RAST.CDS.4211 or Bacillus_thuringiensis_HD571__.RAST.CDS.1071 or Bacillus_thuringiensis_HD571__.RAST.CDS.1285.
- ATP + Coenzyme A + octadecenoate (n-C18:1) → AMP + Octadecenoyl-CoA (n-C18:1CoA) + Diphosphate in the cytosol. C181 Fatty Acid Activation (EC 6.2.1.3), encoded by Bacillus_thuringiensis_HD571__.RAST.CDS.2201 or Bacillus_thuringiensis_HD571__.RAST.CDS.3999 or Bacillus_thuringiensis_HD571__.RAST.CDS.620 or Bacillus_thuringiensis_HD571__.RAST.CDS.4211 or Bacillus_thuringiensis_HD571__.RAST.CDS.1285 or Bacillus_thuringiensis_HD571__.RAST.CDS.1071 or Bacillus_thuringiensis_HD571__.RAST.CDS.5011.
- ATP + Coenzyme A + Fatty acid (Anteiso-C15:0) ⇌ fa4coa,Anteiso-C15:0 CoA Anteisopentadecanoyl-CoA + AMP + Diphosphate in the cytosol. fatty-acid--CoA ligase (ANTEISO15) (EC 6.2.1.3), encoded by Bacillus_thuringiensis_HD571__.RAST.CDS.3999 or Bacillus_thuringiensis_HD571__.RAST.CDS.620 or Bacillus_thuringiensis_HD571__.RAST.CDS.2201 or Bacillus_thuringiensis_HD571__.RAST.CDS.5011 or Bacillus_thuringiensis_HD571__.RAST.CDS.4211 or Bacillus_thuringiensis_HD571__.RAST.CDS.1285 or Bacillus_thuringiensis_HD571__.RAST.CDS.1071.
- ATP + Coenzyme A + Fatty acid (Anteiso-C17:0) ⇌ fa12coa,Anteiso-C17:0 CoA Anteisoheptadecanoyl-CoA + AMP + Diphosphate in the cytosol. fatty-acid--CoA ligase (ANTEISO17) (EC 6.2.1.3), encoded by Bacillus_thuringiensis_HD571__.RAST.CDS.3999 or Bacillus_thuringiensis_HD571__.RAST.CDS.620 or Bacillus_thuringiensis_HD571__.RAST.CDS.2201 or Bacillus_thuringiensis_HD571__.RAST.CDS.4211 or Bacillus_thuringiensis_HD571__.RAST.CDS.1071 or Bacillus_thuringiensis_HD571__.RAST.CDS.1285 or Bacillus_thuringiensis_HD571__.RAST.CDS.5011.
- ATP + Coenzyme A + Fatty acid (Iso-C14:0) ⇌ AMP + fa1coa,Iso-C14:0 CoA Isotetradecanoyl-CoA + Diphosphate in the cytosol. fatty-acid--CoA ligase (ISO14) (EC 6.2.1.3), encoded by Bacillus_thuringiensis_HD571__.RAST.CDS.2201 or Bacillus_thuringiensis_HD571__.RAST.CDS.3999 or Bacillus_thuringiensis_HD571__.RAST.CDS.620 or Bacillus_thuringiensis_HD571__.RAST.CDS.5011 or Bacillus_thuringiensis_HD571__.RAST.CDS.4211 or Bacillus_thuringiensis_HD571__.RAST.CDS.1285 or Bacillus_thuringiensis_HD571__.RAST.CDS.1071.
- ATP + Coenzyme A + Fatty acid (Iso-C15:0) ⇌ AMP + fa3coa,Iso-C15:0 CoA Isopentadecanoyl-CoA + Diphosphate in the cytosol. fatty-acid--CoA ligase (ISO15) (EC 6.2.1.3), encoded by Bacillus_thuringiensis_HD571__.RAST.CDS.5011 or Bacillus_thuringiensis_HD571__.RAST.CDS.1285 or Bacillus_thuringiensis_HD571__.RAST.CDS.1071 or Bacillus_thuringiensis_HD571__.RAST.CDS.4211 or Bacillus_thuringiensis_HD571__.RAST.CDS.2201 or Bacillus_thuringiensis_HD571__.RAST.CDS.3999 or Bacillus_thuringiensis_HD571__.RAST.CDS.620.
- ATP + Coenzyme A + Fatty acid (iso-C16:0) ⇌ AMP + fa6coa,Iso-C16:0 CoA Isohexadecanoyl-CoA + Diphosphate in the cytosol. fatty-acid--CoA ligase (ISO16) (EC 6.2.1.3), encoded by Bacillus_thuringiensis_HD571__.RAST.CDS.4211 or Bacillus_thuringiensis_HD571__.RAST.CDS.1285 or Bacillus_thuringiensis_HD571__.RAST.CDS.1071 or Bacillus_thuringiensis_HD571__.RAST.CDS.5011 or Bacillus_thuringiensis_HD571__.RAST.CDS.620 or Bacillus_thuringiensis_HD571__.RAST.CDS.3999 or Bacillus_thuringiensis_HD571__.RAST.CDS.2201.
- ATP + Coenzyme A + Fatty acid (Iso-C17:0) ⇌ AMP + fa11coa, Iso-C17:0 CoA Isoheptadecanoyl-CoA + Diphosphate in the cytosol. fatty-acid--CoA ligase (ISO17) (EC 6.2.1.3), encoded by Bacillus_thuringiensis_HD571__.RAST.CDS.3999 or Bacillus_thuringiensis_HD571__.RAST.CDS.2201 or Bacillus_thuringiensis_HD571__.RAST.CDS.620 or Bacillus_thuringiensis_HD571__.RAST.CDS.4211 or Bacillus_thuringiensis_HD571__.RAST.CDS.1285 or Bacillus_thuringiensis_HD571__.RAST.CDS.1071 or Bacillus_thuringiensis_HD571__.RAST.CDS.5011.
- Acetoacetyl-CoA + proton + Nicotinamide adenine dinucleotide - reduced ⇌ (S)-3-hydroxybutanoyl-CoA(4-) + Nicotinamide adenine dinucleotide in the cytosol. 3-hydroxyacyl-CoA dehydrogenase (acetoacetyl-CoA) (EC 1.1.1.35), encoded by Bacillus_thuringiensis_HD571__.RAST.CDS.2697 and Bacillus_thuringiensis_HD571__.RAST.CDS.2697.
- 3-Oxohexanoyl-CoA + proton + Nicotinamide adenine dinucleotide - reduced ⇌ (S)-3-Hydroxyhexanoyl-CoA + Nicotinamide adenine dinucleotide in the cytosol. 3-hydroxyacyl-CoA dehydrogenase (3-oxohexanoyl-CoA) (EC 1.1.1.35), encoded by Bacillus_thuringiensis_HD571__.RAST.CDS.2697 and Bacillus_thuringiensis_HD571__.RAST.CDS.2697.
- 3-Oxooctanoyl-CoA + proton + Nicotinamide adenine dinucleotide - reduced ⇌ (S)-3-Hydroxyoctanoyl-CoA + Nicotinamide adenine dinucleotide in the cytosol. 3-hydroxyacyl-CoA dehydrogenase (3-oxooctanoyl-CoA) (EC 1.1.1.35), encoded by Bacillus_thuringiensis_HD571__.RAST.CDS.2697 and Bacillus_thuringiensis_HD571__.RAST.CDS.2697.
- (S)-3-Hydroxyoctanoyl-CoA ⇌ Water + trans-Oct-2-enoyl-CoA in the cytosol. 3-hydroxyacyl-CoA dehydratase (3-hydroxyoctanoyl-CoA) (EC 4.2.1.17), encoded by Bacillus_thuringiensis_HD571__.RAST.CDS.2199.
- 3-Oxodecanoyl-CoA + proton + Nicotinamide adenine dinucleotide - reduced ⇌ (S)-3-Hydroxydecanoyl-CoA + Nicotinamide adenine dinucleotide in the cytosol. 3-hydroxyacyl-CoA dehydrogenase (3-oxodecanoyl-CoA) (EC 1.1.1.35), encoded by Bacillus_thuringiensis_HD571__.RAST.CDS.2697 and Bacillus_thuringiensis_HD571__.RAST.CDS.2697.
- (S)-3-Hydroxydecanoyl-CoA ⇌ trans-Dec-2-enoyl-CoA + Water in the cytosol. 3-hydroxyacyl-CoA dehydratase (3-hydroxydecanoyl-CoA) (EC 4.2.1.17), encoded by Bacillus_thuringiensis_HD571__.RAST.CDS.2199.
- 3-Oxododecanoyl-CoA + proton + Nicotinamide adenine dinucleotide - reduced ⇌ (S)-3-Hydroxydodecanoyl-CoA + Nicotinamide adenine dinucleotide in the cytosol. 3-hydroxyacyl-CoA dehydrogenase (3-oxododecanoyl-CoA) (EC 1.1.1.35), encoded by Bacillus_thuringiensis_HD571__.RAST.CDS.2697 and Bacillus_thuringiensis_HD571__.RAST.CDS.2697.
- (S)-3-Hydroxydodecanoyl-CoA ⇌ trans-Dodec-2-enoyl-CoA + Water in the cytosol. 3-hydroxyacyl-CoA dehydratase (3-hydroxydodecanoyl-CoA) (EC 4.2.1.17), encoded by Bacillus_thuringiensis_HD571__.RAST.CDS.2199.
- 3-Oxotetradecanoyl-CoA + proton + Nicotinamide adenine dinucleotide - reduced ⇌ (S)-3-Hydroxytetradecanoyl-CoA + Nicotinamide adenine dinucleotide in the cytosol. 3-hydroxyacyl-CoA dehydrogenase (3-oxotetradecanoyl-CoA) (EC 1.1.1.35), encoded by Bacillus_thuringiensis_HD571__.RAST.CDS.2697 and Bacillus_thuringiensis_HD571__.RAST.CDS.2697.
- (S)-3-Hydroxytetradecanoyl-CoA ⇌ Water + trans-Tetradec-2-enoyl-CoA in the cytosol. 3-hydroxyacyl-CoA dehydratase (3-hydroxytetradecanoyl-CoA) (EC 4.2.1.17), encoded by Bacillus_thuringiensis_HD571__.RAST.CDS.2199.
- 3-oxopalmitoyl-CoA(4-) + proton + Nicotinamide adenine dinucleotide - reduced ⇌ (S)-3-Hydroxyhexadecanoyl-CoA + Nicotinamide adenine dinucleotide in the cytosol. 3-hydroxyacyl-CoA dehydrogenase (3-oxohexadecanoyl-CoA) (EC 1.1.1.35), encoded by Bacillus_thuringiensis_HD571__.RAST.CDS.2697 and Bacillus_thuringiensis_HD571__.RAST.CDS.2697.
- (S)-3-Hydroxyhexadecanoyl-CoA ⇌ Water + trans-Hexadec-2-enoyl-CoA in the cytosol. 3-hydroxyacyl-CoA dehydratase (3-hydroxyhexadecanoyl-CoA) (EC 4.2.1.17), encoded by Bacillus_thuringiensis_HD571__.RAST.CDS.2199.
- (3S)-3-Hydroxyadipyl-CoA + Nicotinamide adenine dinucleotide → proton + Nicotinamide adenine dinucleotide - reduced + 3-Oxoadipyl-CoA in the cytosol. 3-hydroxyadipyl-CoA dehydrogenase (NADH) (EC 1.1.1.35), encoded by Bacillus_thuringiensis_HD571__.RAST.CDS.2697 and Bacillus_thuringiensis_HD571__.RAST.CDS.2697.
- Acetyl-ACP + proton + Malonyl-[acyl-carrier protein] → acyl carrier protein + Acetoacetyl-ACP + Carbon dioxide in the cytosol. beta-ketoacyl-ACP synthase (EC 2.3.1.41), encoded by Bacillus_thuringiensis_HD571__.RAST.CDS.4290 and (Bacillus_thuringiensis_HD571__.RAST.CDS.4289 or Bacillus_thuringiensis_HD571__.RAST.CDS.4902 or Bacillus_thuringiensis_HD571__.RAST.CDS.5013).
- Acetoacetyl-ACP + proton + Nicotinamide adenine dinucleotide phosphate - reduced ⇌ (3R)-3-Hydroxyacyl-[acyl-carrier protein] + Nicotinamide adenine dinucleotide phosphate in the cytosol. 3-oxoacyl-[acyl-carrier-protein] reductase (n-C4:0) (EC 1.1.1.100), encoded by Bacillus_thuringiensis_HD571__.RAST.CDS.5414 or Bacillus_thuringiensis_HD571__.RAST.CDS.5039 or Bacillus_thuringiensis_HD571__.RAST.CDS.1686 or Bacillus_thuringiensis_HD571__.RAST.CDS.1208 or Bacillus_thuringiensis_HD571__.RAST.CDS.3340 or Bacillus_thuringiensis_HD571__.RAST.CDS.316 or Bacillus_thuringiensis_HD571__.RAST.CDS.2310 or Bacillus_thuringiensis_HD571__.RAST.CDS.1513.